A KEGG organism pathway
Organism: Candidatus Sulfuricurvum sp. RIFRC-1 (Prokaryotes > Bacteria > Campylobacterota > Sulfuricurvum)
Projected from a reference pathway through KEGG orthologs, so not all of it need apply to this organism.

Reaction sequence 1:
1) IMP => Xanthosine 5'-phosphate. IMP + NAD+ + H2O <=> Xanthosine 5'-phosphate + NADH + H+ (R01130, EC 1.1.1.205). Catalysed by IMP dehydrogenase: B649_08155.
2) Xanthosine 5'-phosphate => GMP. ATP + Xanthosine 5'-phosphate + Ammonia <=> AMP + Diphosphate + GMP (R01230, EC 6.3.5.2). Catalysed by GMP synthase (glutamine-hydrolysing): guaA (B649_01495). Alternatively: ATP + Xanthosine 5'-phosphate + L-Glutamine + H2O <=> AMP + Diphosphate + GMP + L-Glutamate (R01231, EC 6.3.5.2). Catalysed by GMP synthase (glutamine-hydrolysing): guaA.
3) GMP <=> GDP. ATP + GMP <=> ADP + GDP (R00332, EC 2.7.4.8). Catalysed by guanylate kinase: B649_01040.
4) GDP <=> GTP. ATP + GDP <=> ADP + GTP (R00330, EC 2.7.4.6). Catalysed by nucleoside-diphosphate kinase: B649_10190.

Reaction sequence 2:
1) IMP => N6-(1,2-Dicarboxyethyl)-AMP. GTP + IMP + L-Aspartate <=> GDP + Orthophosphate + N6-(1,2-Dicarboxyethyl)-AMP (R01135, EC 6.3.4.4). Catalysed by adenylosuccinate synthase: B649_11155.
2) N6-(1,2-Dicarboxyethyl)-AMP => AMP. N6-(1,2-Dicarboxyethyl)-AMP <=> Fumarate + AMP (R01083, EC 4.3.2.2). Catalysed by adenylosuccinate lyase: B649_11785.
3) AMP <=> ADP. ATP + AMP <=> 2 ADP (R00127, EC 2.7.4.3). Catalysed by adenylate kinase: B649_05560, adk (B649_05565).
4) ADP <=> ATP. ATP + NDP <=> ADP + Nucleoside triphosphate (R00331, EC 2.7.4.6). Catalysed by nucleoside-diphosphate kinase: B649_10190.

Reaction sequence 3:
1) ADP => dADP. dADP + Thioredoxin disulfide + H2O <=> Thioredoxin + ADP (R02017, EC 1.17.4.1). Catalysed by ribonucleoside-diphosphate reductase alpha chain: B649_11780; ribonucleoside-diphosphate reductase beta chain: B649_11750.
2) dADP <=> dATP. ATP + dADP <=> ADP + dATP (R01137, EC 2.7.4.6). Catalysed by nucleoside-diphosphate kinase: B649_10190.
3) New starting compound: GDP => dGDP. dGDP + Thioredoxin disulfide + H2O <=> GDP + Thioredoxin (R02019, EC 1.17.4.1). Catalysed by ribonucleoside-diphosphate reductase alpha chain: B649_11780; ribonucleoside-diphosphate reductase beta chain: B649_11750.
4) dGDP <=> dGTP. ATP + dGDP <=> ADP + dGTP (R01857, EC 2.7.4.6). Catalysed by nucleoside-diphosphate kinase: B649_10190.
5) New starting compound: CDP => dCDP. dCDP + Thioredoxin disulfide + H2O <=> Thioredoxin + CDP (R02024, EC 1.17.4.1). Catalysed by ribonucleoside-diphosphate reductase alpha chain: B649_11780; ribonucleoside-diphosphate reductase beta chain: B649_11750.
6) dCDP => dCTP. ATP + dCDP <=> ADP + dCTP (R02326, EC 2.7.4.6). Catalysed by nucleoside-diphosphate kinase: B649_10190.
7) New starting compound: UDP => dUDP. dUDP + Thioredoxin disulfide + H2O <=> Thioredoxin + UDP (R02018, EC 1.17.4.1). Catalysed by ribonucleoside-diphosphate reductase alpha chain: B649_11780; ribonucleoside-diphosphate reductase beta chain: B649_11750.
8) dUDP => dUTP. ATP + dUDP <=> ADP + dUTP (R02331, EC 2.7.4.6). Catalysed by nucleoside-diphosphate kinase: B649_10190.

Reaction sequence 4 (genes listed for only part of it):
1) 5-Phospho-alpha-D-ribose 1-diphosphate + L-Glutamine => 5-Phosphoribosylamine. 5-Phosphoribosylamine + Diphosphate + L-Glutamate <=> L-Glutamine + 5-Phospho-alpha-D-ribose 1-diphosphate + H2O (R01072, EC 2.4.2.14). Catalysed by amidophosphoribosyltransferase: B649_00940.
2) 5-Phosphoribosylamine => 5'-Phosphoribosylglycinamide. ATP + 5-Phosphoribosylamine + Glycine <=> ADP + Orthophosphate + 5'-Phosphoribosylglycinamide (R04144, EC 6.3.4.13). Catalysed by phosphoribosylamine---glycine ligase: B649_01505.
3) 5'-Phosphoribosylglycinamide => 5'-Phosphoribosyl-N-formylglycinamide. 10-Formyltetrahydrofolate + 5'-Phosphoribosylglycinamide <=> Tetrahydrofolate + 5'-Phosphoribosyl-N-formylglycinamide (R04325, EC 2.1.2.2). Catalysed by phosphoribosylglycinamide formyltransferase 1: B649_00555. Alternatively: Formate + ATP + 5'-Phosphoribosylglycinamide <=> ADP + Orthophosphate + 5'-Phosphoribosyl-N-formylglycinamide (R06974, EC 6.3.1.21). Catalysed by phosphoribosylglycinamide formyltransferase 2: B649_00165.
4) 5'-Phosphoribosyl-N-formylglycinamide => 2-(Formamido)-N1-(5'-phosphoribosyl)acetamidine. ATP + 5'-Phosphoribosyl-N-formylglycinamide + L-Glutamine + H2O <=> ADP + Orthophosphate + 2-(Formamido)-N1-(5'-phosphoribosyl)acetamidine + L-Glutamate (R04463, EC 6.3.5.3). Catalysed by phosphoribosylformylglycinamidine synthase subunit PurS: B649_01795; phosphoribosylformylglycinamidine synthase subunit PurQ / glutaminase: B649_01790; phosphoribosylformylglycinamidine synthase subunit PurL: B649_03415.
5) 2-(Formamido)-N1-(5'-phosphoribosyl)acetamidine => Aminoimidazole ribotide. ATP + 2-(Formamido)-N1-(5'-phosphoribosyl)acetamidine <=> ADP + Orthophosphate + Aminoimidazole ribotide (R04208, EC 6.3.3.1). Catalysed by phosphoribosylformylglycinamidine cyclo-ligase: B649_00420.
6) Aminoimidazole ribotide => 5-Carboxyamino-1-(5-phospho-D-ribosyl)imidazole. Reaction R07404. No gene is listed for this step.
7) 5-Carboxyamino-1-(5-phospho-D-ribosyl)imidazole <=> 1-(5-Phospho-D-ribosyl)-5-amino-4-imidazolecarboxylate (R07405, EC 5.4.99.18). Catalysed by 5-(carboxyamino)imidazole ribonucleotide mutase: B649_00985, B649_10385.
8) 1-(5-Phospho-D-ribosyl)-5-amino-4-imidazolecarboxylate <=> 1-(5'-Phosphoribosyl)-5-amino-4-(N-succinocarboxamide)-imidazole. ATP + 1-(5-Phospho-D-ribosyl)-5-amino-4-imidazolecarboxylate + L-Aspartate <=> ADP + Orthophosphate + 1-(5'-Phosphoribosyl)-5-amino-4-(N-succinocarboxamide)-imidazole (R04591, EC 6.3.2.6). Catalysed by phosphoribosylaminoimidazole-succinocarboxamide synthase: B649_01800.
9) 1-(5'-Phosphoribosyl)-5-amino-4-(N-succinocarboxamide)-imidazole <=> 1-(5'-Phosphoribosyl)-5-amino-4-imidazolecarboxamide. 1-(5'-Phosphoribosyl)-5-amino-4-(N-succinocarboxamide)-imidazole <=> Fumarate + 1-(5'-Phosphoribosyl)-5-amino-4-imidazolecarboxamide (R04559, EC 4.3.2.2). Catalysed by adenylosuccinate lyase: B649_11785.
10) 1-(5'-Phosphoribosyl)-5-amino-4-imidazolecarboxamide => 1-(5'-Phosphoribosyl)-5-formamido-4-imidazolecarboxamide. 10-Formyltetrahydrofolate + 1-(5'-Phosphoribosyl)-5-amino-4-imidazolecarboxamide <=> Tetrahydrofolate + 1-(5'-Phosphoribosyl)-5-formamido-4-imidazolecarboxamide (R04560, EC 2.1.2.3). Catalysed by phosphoribosylaminoimidazolecarboxamide formyltransferase / IMP cyclohydrolase: purH (B649_08925).
11) 1-(5'-Phosphoribosyl)-5-formamido-4-imidazolecarboxamide <=> IMP. IMP + H2O <=> 1-(5'-Phosphoribosyl)-5-formamido-4-imidazolecarboxamide (R01127, EC 3.5.4.10). Catalysed by phosphoribosylaminoimidazolecarboxamide formyltransferase / IMP cyclohydrolase: purH.

Reaction sequence 5 (genes listed for only part of it):
1) AMP => IMP. Reaction R00181. No gene is listed for this step.
2) IMP => Inosine. IMP + H2O <=> Inosine + Orthophosphate (R01126, EC 3.1.3.5). Catalysed by 5'-nucleotidase: B649_06955; 5'/3'-nucleotidase: B649_02785.
3) From the substrate of step 1: AMP => Adenosine. AMP + H2O <=> Adenosine + Orthophosphate (R00183, EC 3.1.3.5). Catalysed by 5'-nucleotidase: B649_06955; 5'/3'-nucleotidase: B649_02785.
4) Adenosine => Inosine. Adenosine + H2O <=> Inosine + Ammonia (R01560, EC 3.5.4.4). Catalysed by purine-nucleoside/S-methyl-5'-thioadenosine phosphorylase / adenosine deaminase: B649_09135.
5) Inosine <=> Hypoxanthine. Inosine + Orthophosphate <=> Hypoxanthine + alpha-D-Ribose 1-phosphate (R01863, EC 2.4.2.1). Catalysed by purine-nucleoside/S-methyl-5'-thioadenosine phosphorylase / adenosine deaminase: B649_09135; purine/pyrimidine-nucleoside phosphorylase: B649_00875.
6) Hypoxanthine => Xanthine. Reaction R01768 or R01769. No gene is listed for this step.
7) Xanthine => Urate. Reaction R02103 or R02107. No gene is listed for this step.

Reaction sequence 6 (genes listed for only part of it):
1) GMP => Guanosine. GMP + H2O <=> Guanosine + Orthophosphate (R01227, EC 3.1.3.5). Catalysed by 5'-nucleotidase: B649_06955; 5'/3'-nucleotidase: B649_02785.
2) Guanosine <=> Guanine. Guanosine + Orthophosphate <=> Guanine + alpha-D-Ribose 1-phosphate (R02147, EC 2.4.2.1). Catalysed by purine-nucleoside/S-methyl-5'-thioadenosine phosphorylase / adenosine deaminase: B649_09135; purine/pyrimidine-nucleoside phosphorylase: B649_00875.
3) Guanine => Xanthine. Guanine + H2O <=> Xanthine + Ammonia (R01676, EC 3.5.4.3). Catalysed by guanine deaminase: B649_11385.
4) Xanthine => Urate. Reaction R02103 or R02107. No gene is listed for this step.

Further reactions:
D-Ribose 5-phosphate => 5-Phospho-alpha-D-ribose 1-diphosphate. ATP + D-Ribose 5-phosphate <=> AMP + 5-Phospho-alpha-D-ribose 1-diphosphate (R01049, EC 2.7.6.1). Catalysed by ribose-phosphate pyrophosphokinase: B649_01700.
1-(5'-Phosphoribosyl)-5-amino-4-imidazolecarboxamide <=> 5-Amino-4-imidazolecarboxyamide. 1-(5'-Phosphoribosyl)-5-amino-4-imidazolecarboxamide + Diphosphate <=> 5-Amino-4-imidazolecarboxyamide + 5-Phospho-alpha-D-ribose 1-diphosphate (R04378, EC 2.4.2.7). Catalysed by adenine phosphoribosyltransferase: B649_07235.
dAMP <=> dADP. ATP + dAMP <=> ADP + dADP (R01547, EC 2.7.4.3). Catalysed by adenylate kinase: B649_05560, adk.
dAMP <=> Deoxyadenosine. dAMP + H2O <=> Deoxyadenosine + Orthophosphate (R02088, EC 3.1.3.5). Catalysed by 5'-nucleotidase: B649_06955; 5'/3'-nucleotidase: B649_02785.
AMP <=> Adenine. AMP + Diphosphate <=> Adenine + 5-Phospho-alpha-D-ribose 1-diphosphate (R00190, EC 2.4.2.7). Catalysed by adenine phosphoribosyltransferase: B649_07235.
Adenosine <=> Adenine. Adenosine + Orthophosphate <=> Adenine + alpha-D-Ribose 1-phosphate (R01561, EC 2.4.2.1). Catalysed by purine-nucleoside/S-methyl-5'-thioadenosine phosphorylase / adenosine deaminase: B649_09135; purine/pyrimidine-nucleoside phosphorylase: B649_00875.
Xanthine => Xanthosine 5'-phosphate. Xanthosine 5'-phosphate + Diphosphate <=> Xanthine + 5-Phospho-alpha-D-ribose 1-diphosphate (R02142, EC 2.4.2.22). Catalysed by xanthine phosphoribosyltransferase: B649_10175.
Xanthosine 5'-phosphate => Xanthosine. Xanthosine 5'-phosphate + H2O <=> Xanthosine + Orthophosphate (R02719, EC 3.1.3.5). Catalysed by 5'-nucleotidase: B649_06955; 5'/3'-nucleotidase: B649_02785.
Xanthosine <=> Xanthine. Xanthosine + Orthophosphate <=> Xanthine + alpha-D-Ribose 1-phosphate (R02297, EC 2.4.2.1). Catalysed by purine/pyrimidine-nucleoside phosphorylase: B649_00875.
ADP => P1,P4-Bis(5'-adenosyl)tetraphosphate. ADP + ATP <=> Orthophosphate + P1,P4-Bis(5'-adenosyl)tetraphosphate (R00126, EC 2.7.7.53). Catalysed by ATP adenylyltransferase: B649_07430.
3',5'-Cyclic AMP => AMP. 3',5'-Cyclic AMP + H2O <=> AMP (R00191, EC 3.1.4.17). Catalysed by 3',5'-cyclic-nucleotide phosphodiesterase: B649_03755.
ATP => dATP. ATP + Formate <=> dATP + CO2 + H2O (R11634, EC 1.1.98.6). Catalysed by ribonucleoside-triphosphate reductase (formate): B649_06225.
Guanine => GMP. GMP + Diphosphate <=> Guanine + 5-Phospho-alpha-D-ribose 1-diphosphate (R01229, EC 2.4.2.22). Catalysed by xanthine phosphoribosyltransferase: B649_10175.
dGTP => dGMP. dGTP + H2O <=> dGMP + Diphosphate (R01855, EC 3.6.1.-). Catalysed by XTP/dITP diphosphohydrolase: B649_11175.
dGMP <=> Deoxyguanosine. dGMP + H2O <=> Deoxyguanosine + Orthophosphate (R01968, EC 3.1.3.5). Catalysed by 5'-nucleotidase: B649_06955; 5'/3'-nucleotidase: B649_02785.
dGMP <=> dGDP. ATP + dGMP <=> ADP + dGDP (R02090, EC 2.7.4.8). Catalysed by guanylate kinase: B649_01040.
N6-Succino-2-amino-2'-deoxyadenylate => dZMP. N6-Succino-2-amino-2'-deoxyadenylate <=> dZMP + Fumarate (R12851, EC 4.3.2.2). Catalysed by adenylosuccinate lyase: B649_11785.
dZMP => dZDP. dZMP + ATP <=> dZDP + ADP (R12852, EC 2.7.4.8). Catalysed by guanylate kinase: B649_01040.
dZDP => dZTP. dZDP + ATP <=> dZTP + ADP (R12853, EC 2.7.4.6). Catalysed by nucleoside-diphosphate kinase: B649_10190.
dGTP => Deoxyguanosine. dGTP + H2O <=> Deoxyguanosine + Triphosphate (R01856, EC 3.1.5.1). Catalysed by dGTPase: B649_00275.
GTP => Guanosine 3'-diphosphate 5'-triphosphate. ATP + GTP <=> AMP + Guanosine 3'-diphosphate 5'-triphosphate (R00429, EC 2.7.6.5). Catalysed by GTP diphosphokinase / guanosine-3',5'-bis(diphosphate) 3'-diphosphatase: B649_08865.
Guanosine 3'-diphosphate 5'-triphosphate <=> Guanosine 3',5'-bis(diphosphate). Guanosine 3'-diphosphate 5'-triphosphate + H2O <=> Guanosine 3',5'-bis(diphosphate) + Orthophosphate (R03409, EC 3.6.1.11, 3.6.1.40). Catalysed by exopolyphosphatase / guanosine-5'-triphosphate,3'-diphosphate pyrophosphatase: B649_02125, B649_05975.
Guanosine 3',5'-bis(diphosphate) <=> GDP. Guanosine 3',5'-bis(diphosphate) + H2O <=> GDP + Diphosphate (R00336, EC 3.1.7.2). Catalysed by GTP diphosphokinase / guanosine-3',5'-bis(diphosphate) 3'-diphosphatase: B649_08865.
3',5'-Cyclic GMP => GMP. 3',5'-Cyclic GMP + H2O <=> GMP (R01234, EC 3.1.4.17). Catalysed by 3',5'-cyclic-nucleotide phosphodiesterase: B649_03755.
GTP => dGTP. GTP + Formate <=> dGTP + CO2 + H2O (R11633, EC 1.1.98.6). Catalysed by ribonucleoside-triphosphate reductase (formate): B649_06225.
IDP <=> ITP. ATP + IDP <=> ADP + ITP (R00722, EC 2.7.4.6). Catalysed by nucleoside-diphosphate kinase: B649_10190.
ITP => IMP. ITP + H2O <=> IMP + Diphosphate (R00720, EC 3.6.1.66). Catalysed by XTP/dITP diphosphohydrolase: B649_11175.
alpha-D-Ribose 1-phosphate <=> D-Ribose 5-phosphate (R01057, EC 5.4.2.2). Catalysed by phosphomannomutase / phosphoglucomutase: B649_09805.
XTP => Xanthosine 5'-phosphate. XTP + H2O <=> Xanthosine 5'-phosphate + Diphosphate (R02720, EC 3.6.1.66). Catalysed by XTP/dITP diphosphohydrolase: B649_11175.
dIDP <=> dITP. ATP + dIDP <=> ADP + dITP (R03530, EC 2.7.4.6). Catalysed by nucleoside-diphosphate kinase: B649_10190.
dITP => 2'-Deoxyinosine 5'-phosphate. dITP + H2O <=> 2'-Deoxyinosine 5'-phosphate + Diphosphate (R03531, EC 3.6.1.66). Catalysed by XTP/dITP diphosphohydrolase: B649_11175.
2',3'-Cyclic AMP => 3'-AMP. 2',3'-Cyclic AMP + H2O <=> 3'-AMP (R03537, EC 3.1.4.16). Catalysed by 2',3'-cyclic-nucleotide 2'-phosphodiesterase: B649_02645.
3'-AMP => Adenosine. 3'-AMP + H2O <=> Adenosine + Orthophosphate (R01562, EC 3.1.3.6). Catalysed by 5'/3'-nucleotidase: B649_02785.
2',3'-Cyclic GMP => Guanosine 3'-phosphate. 2',3'-Cyclic GMP + H2O <=> Guanosine 3'-phosphate (R05135, EC 3.1.4.16). Catalysed by 2',3'-cyclic-nucleotide 2'-phosphodiesterase: B649_02645.
Guanosine 3'-phosphate => Guanosine. Guanosine 3'-phosphate + H2O <=> Guanosine + Orthophosphate (R02148, EC 3.1.3.6). Catalysed by 5'/3'-nucleotidase: B649_02785.
Sulfate => Adenylyl sulfate. ATP + Sulfate <=> Diphosphate + Adenylyl sulfate (R00529, EC 2.7.7.4). Catalysed by sulfate adenylyltransferase subunit 1: B649_04385, B649_08595; sulfate adenylyltransferase subunit 2: B649_04380, B649_08600; sulfate adenylyltransferase: B649_03240.
Adenylyl sulfate => 3'-Phosphoadenylyl sulfate. ATP + Adenylyl sulfate <=> ADP + 3'-Phosphoadenylyl sulfate (R00509, EC 2.7.1.25). Catalysed by adenylylsulfate kinase: B649_08585.
Adenylyl sulfate => P1,P4-Bis(5'-adenosyl)tetraphosphate. Adenylyl sulfate + ATP <=> Sulfate + P1,P4-Bis(5'-adenosyl)tetraphosphate (R01618, EC 2.7.7.53). Catalysed by ATP adenylyltransferase: B649_07430.

The pathway described above: Purine metabolism - Candidatus Sulfuricurvum sp. RIFRC-1
KEGG pathway sulr00230
Class: Metabolism > Nucleotide metabolism

Modules complete in this genome:
Adenine ribonucleotide biosynthesis, IMP => ADP,ATP (M00049)
Guanine ribonucleotide biosynthesis, IMP => GDP,GTP (M00050)
Deoxyribonucleotide biosynthesis, ADP/GDP/CDP/UDP => dATP/dGTP/dCTP/dUTP (M00053)
PRPP biosynthesis, ribose-5P => PRPP (M00005)
